Receptor: EPHA5
Organism: Canis lupus familiaris

Ligands in cell-cell communication lists:
EFNA1: listed by ConnectomeDB2025; inferred from the human pair; PMID 22568954, 8755474
EFNA2: listed by ConnectomeDB2025; inferred from the human pair; PMID 10531456, 22568954
EFNA3: listed by ConnectomeDB2025; inferred from the human pair; PMID 10516308, 22568954
EFNA4: listed by ConnectomeDB2025; inferred from the human pair; PMID 22568954, 8755474
EFNA5: listed by ConnectomeDB2025; inferred from the human pair; PMID 10531456, 22568954